MapMan bin: Chromatin organisation > post-translational histone modification > histone acetylation > NuA4 histone acetyltransferase complex > Piccolo module > methylation reader component ING1
Species: Eragrostis curvula
Database: MapMan bin assignment (PLAZA 5.0)
Identifier: 12.3.1.1.1.4
Parent bin: Chromatin organisation > post-translational histone modification > histone acetylation > NuA4 histone acetyltransferase complex > Piccolo module

Genes assigned to this bin (2):
- EJB05_04508
- EJB05_08053
